A KEGG organism pathway
Organism: Comamonas testosteroni TK102 (Prokaryotes > Bacteria > Betaproteobacteria > Comamonas)
Derived from the reference map by orthology, which does not show that the pathway is active here.
Only part of this genome's gene assignments is listed here.

Reactions
  Acetyl-CoA => Malonyl-CoA. ATP + Acetyl-CoA + HCO3- <=> ADP + Orthophosphate + Malonyl-CoA (R00742, EC 6.4.1.2). Catalysed by acetyl-CoA/propionyl-CoA/long-chain acyl-CoA carboxylase, biotin carboxylase, biotin carboxyl carrier protein: O987_03110.
  Malonyl-CoA + Acyl-carrier protein => Malonyl-[acyl-carrier protein]. Malonyl-CoA + Acyl-carrier protein <=> CoA + Malonyl-[acyl-carrier protein] (R01626, EC 2.3.1.39). Catalysed by [acyl-carrier-protein] S-malonyltransferase: O987_05395.
  Very-long-chain acyl-CoA => Very-long-chain alpha-carboxyacyl-CoA. ATP + Very-long-chain acyl-CoA + HCO3- <=> ADP + Orthophosphate + Very-long-chain alpha-carboxyacyl-CoA (R13256, EC 6.4.1.-). Catalysed by acetyl-CoA/propionyl-CoA/long-chain acyl-CoA carboxylase, biotin carboxylase, biotin carboxyl carrier protein: O987_03110.
  Apo-[acyl-carrier protein] => Acyl-carrier protein. CoA + Apo-[acyl-carrier protein] <=> Adenosine 3',5'-bisphosphate + Acyl-carrier protein (R01625, EC 2.7.8.7). Catalysed by holo-[acyl-carrier protein] synthase: O987_05470.

The pathway described above: Mycolic acid biosynthesis - Comamonas testosteroni TK102
KEGG pathway ctes00074
Class: Metabolism > Lipid metabolism
